# Thiamine metabolism - Leifsonia xyli subsp. xyli CTCB07
KEGG pathway lxx00730
Organism: Leifsonia xyli subsp. xyli CTCB07 (Prokaryotes > Bacteria > Actinomycetota > Leifsonia)
Projected from a reference pathway through KEGG orthologs, so not all of it need apply to this organism.
Class: Metabolism > Metabolism of cofactors and vitamins

Reactions
* Thiamin monophosphate => Thiamin diphosphate. ATP + Thiamin monophosphate <=> ADP + Thiamin diphosphate (R00617, EC 2.7.4.16). Catalysed by thiamine-monophosphate kinase: thiL (Lxx09720).
* Thiamin monophosphate => Thiamine. Thiamin monophosphate + H2O <=> Thiamine + Orthophosphate (R02135, EC 3.1.3.100). Catalysed by ribosome biogenesis GTPase / thiamine phosphate phosphatase: Lxx19200.
* Thiamin diphosphate => Thiamin monophosphate. Thiamin diphosphate + H2O <=> Thiamin monophosphate + Orthophosphate (R00615, EC 3.6.1.-). Catalysed by ribosome biogenesis GTPase / thiamine phosphate phosphatase: Lxx19200.
* Thiamin diphosphate => Thiamin triphosphate. Thiamin diphosphate + ADP <=> Thiamin triphosphate + AMP (R11319, EC 2.7.4.3). Catalysed by adenylate kinase: adk (Lxx20130).
* D-Glyceraldehyde 3-phosphate + Pyruvate => 1-Deoxy-D-xylulose 5-phosphate. Pyruvate + D-Glyceraldehyde 3-phosphate <=> 1-Deoxy-D-xylulose 5-phosphate + CO2 (R05636, EC 2.2.1.7). Catalysed by 1-deoxy-D-xylulose-5-phosphate synthase: dxs (Lxx10450).
* [Enzyme]-cysteine + L-Cysteine => [Enzyme]-S-sulfanylcysteine. [Enzyme]-cysteine + L-Cysteine <=> [Enzyme]-S-sulfanylcysteine + L-Alanine (R07460, EC 2.8.1.7). Catalysed by cysteine desulfurase: nifS (Lxx14420), iscS (Lxx16520).
